Pathway: Phenylalanine metabolism - Methylovirgula ligni
KEGG pathway mlg00360
Organism: Methylovirgula ligni (Prokaryotes > Bacteria > Alphaproteobacteria > Methylovirgula)
Projected from a reference pathway through KEGG orthologs, so not all of it need apply to this organism.
Class: Metabolism > Amino acid metabolism

## Reactions
  trans-Cinnamate => cis-3-(3-Carboxyethenyl)-3,5-cyclohexadiene-1,2-diol. trans-Cinnamate + Oxygen + NADH + H+ <=> cis-3-(3-Carboxyethenyl)-3,5-cyclohexadiene-1,2-diol + NAD+ (R06783, EC 1.14.12.19). Catalysed by 3-phenylpropionate/trans-cinnamate dioxygenase ferredoxin reductase component: CWB41_06380.
  2-(1,2-Epoxy-1,2-dihydrophenyl)acetyl-CoA <=> 2-Oxepin-2(3H)-ylideneacetyl-CoA (R09837, EC 5.3.3.18). Catalysed by 2-(1,2-epoxy-1,2-dihydrophenyl)acetyl-CoA isomerase: CWB41_06955.
  3-Oxo-5,6-dehydrosuberyl-CoA => 5-Carboxy-2-pentenoyl-CoA. 3-Oxo-5,6-dehydrosuberyl-CoA + CoA <=> 5-Carboxy-2-pentenoyl-CoA + Acetyl-CoA (R09839, EC 2.3.1.223). Catalysed by 2-(1,2-epoxy-1,2-dihydrophenyl)acetyl-CoA isomerase: CWB41_06955.
  (3S)-3-Hydroxyadipyl-CoA => 3-Oxoadipyl-CoA. (3S)-3-Hydroxyadipyl-CoA + NAD+ <=> 3-Oxoadipyl-CoA + NADH + H+ (R06941, EC 1.1.1.157). Catalysed by 3-hydroxybutyryl-CoA dehydrogenase: CWB41_02705.
  Phenylpropanoate => cis-3-(Carboxy-ethyl)-3,5-cyclo-hexadiene-1,2-diol. Phenylpropanoate + Oxygen + NADH + H+ <=> cis-3-(Carboxy-ethyl)-3,5-cyclo-hexadiene-1,2-diol + NAD+ (R06782, EC 1.14.12.19). Catalysed by 3-phenylpropionate/trans-cinnamate dioxygenase ferredoxin reductase component: CWB41_06380.
  Phenylpyruvate <=> L-Phenylalanine. L-Phenylalanine + 2-Oxoglutarate <=> Phenylpyruvate + L-Glutamate (R00694, EC 2.6.1.1, 2.6.1.9). Catalysed by aspartate aminotransferase: CWB41_05780; histidinol-phosphate aminotransferase: CWB41_07600, CWB41_10000.
  D-Phenylalanine <=> Phenylpyruvate. D-Phenylalanine + 2-Oxoglutarate <=> Phenylpyruvate + D-Glutamate (R01582, EC 2.6.1.21). Catalysed by D-alanine transaminase: CWB41_14250.
  L-Phenylalanine => 2-Phenylacetamide. L-Phenylalanine + Oxygen <=> 2-Phenylacetamide + CO2 (R00698, EC 1.11.1.21). Catalysed by catalase-peroxidase: katG (CWB41_12585).
  L-Phenylalanine => Phenethylamine. L-Phenylalanine <=> Phenethylamine + CO2 (R00699, EC 4.1.1.28). Catalysed by aromatic-L-amino-acid/L-tryptophan decarboxylase: CWB41_07570.
  Phenethylamine <=> Phenylacetaldehyde. Phenethylamine + Oxygen + H2O <=> Phenylacetaldehyde + Ammonia + Hydrogen peroxide (R02613, EC 1.4.3.4). Catalysed by monoamine oxidase: CWB41_07475.
